Organism: Breznakiella homolactica. Proteins placed by automatic annotation (unreviewed entries).

Sub-pathway: malonyl-CoA from acetyl-CoA
Step 1 of 1: acetyl-CoA carboxytransferase (EC 2.1.3.15). Genes: accD (JFL75_08865, A0A7T7XR74), accA (JFL75_08860, A0A7T7XRV0)
  N(6)-carboxybiotinyl-L-lysyl-[protein] + acetyl-CoA = N(6)-biotinyl-L-lysyl-[protein] + malonyl-CoA [RHEA:54728]

Pathway: malonyl-CoA biosynthesis (lipid metabolism) in Breznakiella homolactica.
